# Inositol phosphate metabolism - Suicoccus acidiformans
KEGG pathway abae00562
Organism: Suicoccus acidiformans (Prokaryotes > Bacteria > Bacilli > Suicoccus)
Derived from the reference map by orthology, which does not show that the pathway is active here.
Class: Metabolism > Carbohydrate metabolism

[Reactions]
  1D-myo-Inositol 3-phosphate => myo-Inositol. 1D-myo-Inositol 3-phosphate + H2O <=> myo-Inositol + Orthophosphate (R01187, EC 3.1.3.25). Catalysed by myo-inositol-1(or 4)-monophosphatase: CL176_03775.
  Inositol 1-phosphate => myo-Inositol. Inositol 1-phosphate + H2O <=> myo-Inositol + Orthophosphate (R01185, EC 3.1.3.25). Catalysed by myo-inositol-1(or 4)-monophosphatase: CL176_03775.
  myo-Inositol <=> 2,4,6/3,5-Pentahydroxycyclohexanone. myo-Inositol + NAD+ <=> 2,4,6/3,5-Pentahydroxycyclohexanone + NADH + H+ (R01183, EC 1.1.1.18). Catalysed by myo-inositol 2-dehydrogenase / D-chiro-inositol 1-dehydrogenase: iolG (CL176_02670), iolG (CL176_02685).
  2,4,6/3,5-Pentahydroxycyclohexanone <=> 3D-3,5/4-Trihydroxycyclohexane-1,2-dione. 2,4,6/3,5-Pentahydroxycyclohexanone <=> 3D-3,5/4-Trihydroxycyclohexane-1,2-dione + H2O (R02782, EC 4.2.1.44). Catalysed by inosose dehydratase: iolE (CL176_02675).
  3D-3,5/4-Trihydroxycyclohexane-1,2-dione => 5-Deoxy-D-glucuronate. 3D-3,5/4-Trihydroxycyclohexane-1,2-dione + H2O <=> 5-Deoxy-D-glucuronate (R08603, EC 3.7.1.22). Catalysed by 3D-(3,5/4)-trihydroxycyclohexane-1,2-dione acylhydrolase (decyclizing): iolD (CL176_02710).
  5-Deoxy-D-glucuronate <=> 2-Deoxy-5-keto-D-gluconic acid (R08503, EC 5.3.1.30). Catalysed by 5-deoxy-glucuronate isomerase: iolB (CL176_02700).
  2-Deoxy-5-keto-D-gluconic acid => 2-Deoxy-5-keto-D-gluconic acid 6-phosphate. 2-Deoxy-5-keto-D-gluconic acid + ATP <=> 2-Deoxy-5-keto-D-gluconic acid 6-phosphate + ADP (R05661, EC 2.7.1.92). Catalysed by 5-dehydro-2-deoxygluconokinase: iolC (CL176_02705).
  2-Deoxy-5-keto-D-gluconic acid 6-phosphate => Glycerone phosphate + 3-Oxopropanoate. 2-Deoxy-5-keto-D-gluconic acid 6-phosphate <=> 3-Oxopropanoate + Glycerone phosphate (R05378, EC 4.1.2.29). Catalysed by 6-phospho-5-dehydro-2-deoxy-D-gluconate aldolase: fba (CL176_00475), CL176_02715.
  3-Oxopropanoate => Acetyl-CoA. 3-Oxopropanoate + CoA + NAD+ <=> Acetyl-CoA + CO2 + NADH + H+ (R00705, EC 1.2.1.18, 1.2.1.27). Catalysed by malonate-semialdehyde dehydrogenase (acetylating) / methylmalonate-semialdehyde dehydrogenase: mmsA (CL176_02720).
  3-Oxopropanoate => Acetyl-CoA. 3-Oxopropanoate + CoA + NADP+ <=> Acetyl-CoA + CO2 + NADPH + H+ (R00706, EC 1.2.1.18). Catalysed by malonate-semialdehyde dehydrogenase (acetylating) / methylmalonate-semialdehyde dehydrogenase: mmsA.
  Glycerone phosphate => D-Glyceraldehyde 3-phosphate. D-Glyceraldehyde 3-phosphate <=> Glycerone phosphate (R01015, EC 5.3.1.1). Catalysed by triosephosphate isomerase (TIM): CL176_03480.
  myo-Inositol 4-phosphate => myo-Inositol. myo-Inositol 4-phosphate + H2O <=> myo-Inositol + Orthophosphate (R01186, EC 3.1.3.25). Catalysed by myo-inositol-1(or 4)-monophosphatase: CL176_03775.
  1D-chiro-Inositol <=> 1-Keto-D-chiro-inositol. 1D-chiro-Inositol + NAD+ <=> 1-Keto-D-chiro-inositol + NADH + H+ (R09951, EC 1.1.1.369). Catalysed by myo-inositol 2-dehydrogenase / D-chiro-inositol 1-dehydrogenase: iolG.
